# RNA degradation - Peterkaempfera bronchialis
KEGG pathway stri03018
Organism: Peterkaempfera bronchialis (Prokaryotes > Bacteria > Actinomycetota > Peterkaempfera)
Genes are placed on KEGG's reference pathway by orthology. The organism may not use every step.
Class: Genetic Information Processing > Folding, sorting and degradation

Genes:
  C7M71_008910: ribonuclease E/G [K08300; EC 3.1.26.12]
  C7M71_019020: phosphopyruvate hydratase [K01689; EC 4.2.1.11]
  C7M71_030160: phosphopyruvate hydratase [K01689; EC 4.2.1.11]
  eno (C7M71_026895): phosphopyruvate hydratase [K01689; EC 4.2.1.11]
  C7M71_022025: polyribonucleotide nucleotidyltransferase [K00962; EC 2.7.7.8]
  C7M71_022455: recombinase RecQ [K03654; EC 5.6.2.4]
  C7M71_014060: transcription termination factor Rho [K03628]
  C7M71_020680: transcription termination factor Rho [K03628]
  C7M71_022060: ribonuclease J [K12574; EC 3.1.-.-]
  C7M71_014400: molecular chaperone DnaK [K04043]
  C7M71_001350: molecular chaperone DnaK [K04043]
  dnaK (C7M71_002530): molecular chaperone DnaK [K04043]
  groL (C7M71_012925): chaperonin GroEL [K04077; EC 5.6.1.7]
  groL (C7M71_011625): chaperonin GroEL [K04077; EC 5.6.1.7]
  C7M71_013530: RNA degradosome polyphosphate kinase [K00937; EC 2.7.4.1]
  ppk2 (C7M71_001105): polyphosphate kinase 2 [K22468; EC 2.7.4.34]
  C7M71_015415: CCA tRNA nucleotidyltransferase [K00970; EC 2.7.7.19]
